Organism: Rattus rattus
Source: Rat Genome Database Pathway Ontology annotations
Evidence codes: ISO sequence orthology

Genes annotated directly: ISO from SMPDB (4):
- Grin1 (glutamate ionotropic receptor NMDA type subunit 1)
- Grin2a (glutamate ionotropic receptor NMDA type subunit 2A)
- Grin3a (glutamate ionotropic receptor NMDA type subunit 3A)
- Oprm1 (opioid receptor mu 1)

Pathway: methadone pharmacokinetics pathway
The pathway of processing - absorption, distribution, metabolism or elimination - of methadone. Genetic variations can result in changes in the availability of the drug.
Identifier: PW:0001940
Parent terms: is a methadone drug pathway
